One subsystem of 1288410.14 (emmamglass/ProbioticsAndWomensHealth), a genome-scale metabolic model of Pseudomonas guariconensis: 31 reactions and 70 genes.
The model file names no subsystems; reactions are grouped by the subsystem or pathway that their identifiers have in BiGG, VMH, KEGG or MetaCyc, so a group may be only a fragment of its pathway.
Gene identifiers with a prefix, such as upi:EJG51_007175, appear to be sequence matches in KEGG and can belong to other species.

reaction | equation | compartment | EC | gene rule | PMID
ATP:alpha-D-glucose 6-phosphotransferase | ALPHA-D-GLUCOSE + ATP <=> 6-O-phosphonato-alpha-D-glucopyranose + ADP + H+ | cytosol | 2.7.1.1, 2.7.1.2 | upi:EJG51_007175 or ppw:PputW619_4213 or upv:EJN92_03410 | -
RXN-6182 | 6-O-phosphonato-alpha-D-glucopyranose <=> 6-O-phosphonato-beta-D-fructofuranose | cytosol | 5.3.1.9 | ppuh:B479_22845 | -
D-fructose 1,6-diphosphatase | 1,6-di-O-phosphonato-beta-D-fructofuranose + H2O <=> Phosphate + 6-O-phosphonato-beta-D-fructofuranose | cytosol | 3.1.3.11 | ppt:PPS_4885 | -
Protein-N(pai)-phosphohistidine:sugar N(pai)-phosphotransferase | Protein N-pros-phosphohistidine + ALPHA-D-GLUCOSE <=> Protein histidine + 6-O-phosphonato-alpha-D-glucopyranose | cytosol | 2.7.1.69 | rpy:Y013_08670 | -
Protein-N(pai)-phosphohistidine:sugar N(pai)-phosphotransferase | Salicin + Protein N-pros-phosphohistidine <=> Salicin-6P + Protein histidine | cytosol | 2.7.1.69 | rpy:Y013_08670 | -
Protein-N(pai)-phosphohistidine:sugar N(pai)-phosphotransferase | Ursin + Protein N-pros-phosphohistidine <=> Arbutin-6P + Protein histidine | cytosol | 2.7.1.69 | rpy:Y013_08670 | -
Glucokinase | beta-D-Glucose + ATP <=> beta-D-Glucose 6-phosphate + ADP + H+ | cytosol | 2.7.1.1, 2.7.1.2 | upi:EJG51_007175 or ppw:PputW619_4213 or upv:EJN92_03410 | -
Glucose-6-Phosphate Isomerase | D-glucose-6-phosphate <=> beta-D-Glucose 6-phosphate | cytosol | 5.1.3.15, 5.3.1.9 | xsa:SB85_13350 or ppuh:B479_22845 or kuy:FY550_12430 or splb:SFPGR_17730 or xhy:FZ025_07170 or ppun:PP4_53930 | -
Glucose-6-Phosphate Isomerase | beta-D-Glucose 6-phosphate <=> D-fructose-6-phosphate | cytosol | 5.3.1.9 | ppuh:B479_22845 | -
ALCOHOL-DEHYDROG-RXN | NAD + Ethanol <=> NADH + H+ + Acetaldehyde | cytosol | 1.1.1.1, 1.1.1.71 | bky:D1093_07110 or bxe:Bxe_C1266 or pen:PSEEN2959 or bxe:Bxe_B2518 or bul:BW21_1944 or lys:LBYS11_11750 or ddl:Desdi_2924 or cpra:CPter91_4523 or psv:PVLB_19365 | -
Aldehyde Dehydrogenase, Putative (Aldh) | H2O + NAD + Acetaldehyde <=> NADH + Acetate + 2 H+ | cytosol | 1.2.1.3, 1.2.1.5 | ppu:PP_5258 or cnc:CNE_BB1p05400 or ctt:CtCNB1_3907 or ppj:RK21_01450 or bxe:Bxe_A0172 | -
Aldehyde Dehydrogenase, Putative / Antiquitin, Putative | H2O + NADP + Acetaldehyde <=> NADPH + Acetate + 2 H+ | cytosol | 1.2.1.3, 1.2.1.4, 1.2.1.5 | psv:PVLB_22390 | -
Acetyl-Coa Synthetase | ATP + CoA + Acetate => PPi + AMP + Acetyl-CoA + H+ | cytosol | 6.2.1.1 | pen:PSEEN3888 or pmon:X969_22430 or hyb:Q5W_03760 or pen:PSEEN3549 | -
DIHYDLIPACETRANS-RXN | Dihydrolipoamide + Acetyl-CoA <=> S-Acetyldihydrolipoamide + CoA | cytosol | 2.3.1.12 | pmos:O165_025620 or dgi:Desgi_4178 or noh:G5V57_30820 or ppun:PP4_06250 | -
2-(alpha-Hydroxyethyl)thiamine diphosphate:lipoamide | Lipoamide + 2-Hydroxyethyl-ThPP <=> TPP + S-Acetyldihydrolipoamide | cytosol | 1.2.4.1 | ppt:PPS_0334 or ppd:Ppro_1027 or pen:PSEEN4514 | -
pyruvate dehydrogenase E1 component alpha subunit | Pyruvate + TPP + H+ => CO2 + 2-Hydroxyethyl-ThPP | cytosol | 1.2.4.1, 2.2.1.6, 4.1.1.1 | ppu:PP_4679 or psv:PVLB_03695 or ppt:PPS_0334 or rub:GBA63_11955 or ppi:YSA_02867 or ppb:PPUBIRD1_1477 or ppd:Ppro_1027 or pen:PSEEN4514 or ppw:PputW619_1174 | -
Acetate--Coa Ligase (Adp-Forming) | ATP + CoA + Acetate <=> ADP + Phosphate + Acetyl-CoA | cytosol | 6.2.1.13 | mez:Mtc_1391 | -
ATP:oxaloacetate carboxy-lyase (transphosphorylating) | ATP + Oxaloacetate <=> ADP + CO2 + Phosphoenolpyruvate | cytosol | 4.1.1.49 | palk:PSAKL28_02710 | -
ATP:pyruvate 2-O-phosphotransferase | ADP + Phosphoenolpyruvate + H+ <=> ATP + Pyruvate | cytosol | 2.7.1.40 | psv:PVLB_16845 or pput:L483_26655 | -
Gtp:Oxaloacetate Carboxy-Lyase (Adding Gtp;Phosphoenolpyruvate-Forming) | Oxaloacetate + GTP <=> CO2 + GDP + Phosphoenolpyruvate | cytosol | 4.1.1.32 | tbz:BK011_03200 | -
14-3-2-protein | 2-Phospho-D-glycerate <=> H2O + Phosphoenolpyruvate | cytosol | 4.2.1.11 | ppt:PPS_1206 or pfla:Pflav_081640 | -
Phosphoglucomutase | Glucose-1-phosphate <=> D-glucose-6-phosphate | cytosol | 5.4.2.2, 5.4.2.5 | ppt:PPS_3073 or salx:SALLE_v1c03860 or ppw:PputW619_0183 | -
Enzyme N6-(Dihydrolipoyl)Lysine:Nad+ Oxidoreductase; Dihydrolipoyl Dehydrogenase | Dihydrolipoamide-E + NAD <=> Enzyme N6-(lipoyl)lysine + NADH + H+ | cytosol | 1.8.1.4 | ppg:PputGB1_3965 or ppt:PPS_3588 or pmos:O165_022995 | -
Ethanol:Cytochrome C Oxidoreductase | Pyrroloquinoline-quinone + Ethanol => Acetaldehyde + PQQH2 | cytosol | 1.1.2.8 | dge:Dgeo_1149 | -
Itp:Oxaloacetate Carboxy-Lyase (Adding Itp; Phosphoenolpyruvate-Forming) | Oxaloacetate + ITP => CO2 + Phosphoenolpyruvate + IDP | cytosol | 4.1.1.32 | tbz:BK011_03200 | -
1,6-Diphosphofructose aldolase | 1,6-di-O-phosphonato-beta-D-fructofuranose <=> Glycerone-phosphate + Glyceraldehyde3-phosphate | cytosol | 4.1.2.13 | psv:PVLB_02380 | -
Triosephosphate Isomerase | Glyceraldehyde3-phosphate <=> Glycerone-phosphate | cytosol | 5.3.1.1 | ppg:PputGB1_4716 or acia:SE86_07320 | -
D-glyceraldehyde 3-phosphate:NADP+ oxidoreductase | H2O + NADP + Glyceraldehyde3-phosphate <=> NADPH + 2 H+ + 3-Phosphoglycerate | cytosol | 1.2.1.9 | psec:CCOS191_2854 | -
3-PGK | ATP + 3-Phosphoglycerate <=> 1,3-Bisphospho-D-glycerate + ADP | cytosol | 2.7.2.3 | ppt:PPS_4807 or dsd:GD606_04755 | -
3-phosphoglyceraldehyde dehydrogenase | NAD + Phosphate + Glyceraldehyde3-phosphate <=> NADH + H+ + 1,3-Bisphospho-D-glycerate | cytosol | 1.2.1.12, 1.2.1.59 | psv:PVLB_07960 or ppt:PPS_1038 or ppw:PputW619_5150 | -
2-Phospho-D-glycerate 2,3-phosphomutase | 3-Phosphoglycerate <=> 2-Phospho-D-glycerate | cytosol | 5.4.2.1, 5.4.2.11, 5.4.2.12 | mtp:Mthe_0987 or rhl:LPU83_0262 or psv:PVLB_01885 or pvd:CFBP1590__5091 | -

Subsystem: Glycolysis / Gluconeogenesis